One subsystem of EMBL GEMs Solemya velum gill symbiont WH, a genome-scale metabolic model of Solemya velum gill symbiont WH: 20 reactions and 21 genes.
The model file names no subsystems; reactions are grouped by the subsystem or pathway that their identifiers have in BiGG, VMH, KEGG or MetaCyc, so a group may be only a fragment of its pathway.

reaction | equation | compartment | EC | gene rule | PMID
3-deoxy-D-arabino-heptulosonate 7-phosphate synthetase | D-Erythrose 4-phosphate + H2O + Phosphoenolpyruvate => 2-Dehydro-3-deoxy-D-arabino-heptonate 7-phosphate + Phosphate | cytosol | 2.5.1.54 | WP_043117380.1 | -
3-dehydroquinate synthase | 2-Dehydro-3-deoxy-D-arabino-heptonate 7-phosphate => 3-Dehydroquinate + Phosphate | cytosol | 4.2.3.4 | WP_043116434.1 | -
3-dehydroquinate dehydratase, irreversible | 3-Dehydroquinate => 3-Dehydroshikimate + H2O | cytosol | 4.2.1.10 | aroQ [WP_043117358_1] | -
Shikimate dehydrogenase | 3-Dehydroshikimate + H+ + NADPH <=> NADP+ + Shikimate | cytosol | 1.1.1.282 | aroE [WP_043116225_1] | -
Shikimate kinase | ATP + Shikimate => ADP + H+ + Shikimate 5-phosphate | cytosol | 2.7.1.71 | aroK [WP_043116432_1] | -
3-phosphoshikimate 1-carboxyvinyltransferase | Phosphoenolpyruvate + Shikimate 5-phosphate <=> 5-O-(1-Carboxyvinyl)-3-phosphoshikimate + Phosphate | cytosol | 2.5.1.19 | aroA [WP_043116858_1] | -
Chorismate synthase | 5-O-(1-Carboxyvinyl)-3-phosphoshikimate => Chorismate + Phosphate | cytosol | 4.2.3.5 | aroC [WP_043116988_1] | -
Anthranilate synthase | Chorismate + L-Glutamine => Anthranilate + L-Glutamate + H+ + Pyruvate | cytosol | 4.1.3.27 | trpE [WP_043118194_1] and BOW06_RS01145 [WP_043118196_1] | -
Anthranilate phosphoribosyltransferase | Anthranilate + 5-Phospho-alpha-D-ribose 1-diphosphate => Diphosphate + N-(5-Phospho-D-ribosyl)anthranilate | cytosol | 2.4.2.18 | trpD [WP_043118197_1] | -
Phosphoribosylanthranilate isomerase (irreversible) | N-(5-Phospho-D-ribosyl)anthranilate => 1-(2-Carboxyphenylamino)-1-deoxy-D-ribulose 5-phosphate | cytosol | 5.3.1.24 | BOW06_RS00865 [WP_043118255_1] | -
Indole-3-glycerol-phosphate synthase | 1-(2-Carboxyphenylamino)-1-deoxy-D-ribulose 5-phosphate + H+ => C'-(3-Indolyl)-glycerol 3-phosphate + CO2 + H2O | cytosol | 4.1.1.48 | trpC [WP_043118199_1] | -
Tryptophan synthase (indoleglycerol phosphate) | C'-(3-Indolyl)-glycerol 3-phosphate + L-Serine => Glyceraldehyde 3-phosphate + H2O + L-Tryptophan | cytosol | 4.2.1.20 | (WP_043116071.1 and WP_043118257.1) or (WP_043118257.1 and WP_043118787.1) | -
Tryptophan synthase (indoleglycerol phosphate) | C'-(3-Indolyl)-glycerol 3-phosphate => Glyceraldehyde 3-phosphate + Indole | cytosol | 4.2.1.20 | WP_043118257.1 | -
Tryptophan synthase (indole) | Indole + L-Serine => H2O + L-Tryptophan | cytosol | 4.2.1.20 | WP_043118787.1 | -
Phenylalanine transaminase | 2-Oxoglutarate + L-Phenylalanine <=> L-Glutamate + Phenylpyruvate | cytosol | 2.6.1.9 | WP_043115479.1 or hisC [WP_043116980_1] or WP_043118438.1 or WP_080748996.1 | -
Tyrosine transaminase | 2-Oxoglutarate + L-Tyrosine <=> 3-(4-Hydroxyphenyl)pyruvate + L-Glutamate | cytosol | 2.6.1.1, 2.6.1.5, 2.6.1.57 | WP_043115479.1 or hisC [WP_043116980_1] or WP_043118438.1 or WP_080748996.1 | -
Chorismate mutase | Chorismate => Prephenate | cytosol | 5.4.99.5 | WP_080748989.1 | -
Prephenate dehydrogenase | NAD+ + Prephenate => 3-(4-Hydroxyphenyl)pyruvate + CO2 + NADH | cytosol | 1.3.1.12 | aroA [WP_043116858_1] or BOW06_RS02460 [WP_043116979_1] | -
Prephenate dehydratase | H+ + Prephenate => CO2 + H2O + Phenylpyruvate | cytosol | 4.2.1.91 | WP_080748989.1 | -
Indole 3 pyruvate decarboxylase | H+ + Indolepyruvate <=> CO2 + Indole 3 acetaldehyde | cytosol | 4.1.1.74 | - | -

Subsystem: Tyrosine, Tryptophan, and Phenylalanine Metabolism